2754694.3 (emmamglass/ProbioticsAndWomensHealth): Monoterpenoid biosynthesis
Organism: Chryseobacterium manosquense
3 reactions and 1 gene.
The model file names no subsystems; reactions are grouped by the subsystem or pathway that their identifiers have in BiGG, VMH, KEGG or MetaCyc, so a group may be only a fragment of its pathway.

1. (-)-Limonene,NADPH:oxygen oxidoreductase (6-hydroxylating), EC 1.14.13.48
   NADPH + O2 + H+ + Limonene => (-)-trans-Carveol + H2O + NADP  (cytosol)
   Genes: ag:AAC25032

2. Carveol Dehydrogenase, EC 1.1.1.243
   NADP + (-)-trans-Carveol <=> Carvol + NADPH + H+  (cytosol)
   Genes: ag:AAC25032

3. (-)-Limonene,NADPH:oxygen oxidoreductase (7-hydroxylating), EC 1.14.13.49
   NADPH + O2 + H+ + Limonene => Perillyl alcohol + H2O + NADP  (cytosol)
   Genes: ag:AAC25032